Selenocysteinyl-tRNA(Sec) biosynthesis in Corynebacterium urogenitale

Class: Aminoacyl-tRNA biosynthesis. Proteins placed by automatic annotation (unreviewed entries).

Sub-pathway: L-seryl-tRNA(Sec) from L-serine and tRNA(Sec)
Step 1 of 1: serine--tRNA ligase (EC 6.1.1.11). Genes: serS (CUROG_00940, A0A5J6Z8C7)
  tRNA(Ser) + L-serine + ATP = L-seryl-tRNA(Ser) + AMP + diphosphate + H(+) [RHEA:12292]
  tRNA(Sec) + L-serine + ATP = L-seryl-tRNA(Sec) + AMP + diphosphate + H(+) [RHEA:42580]
